Archaeal ribosomal proteins in Dialister massiliensis Marseille-P5638

Genome GCF_900343095.1 (Negativicutes); 1 of 33 orthologous groups present.

- Rpl7Ae, Ribosomal protein L7Ae (RNA K-turn-binding protein) (COG1358): DHT67_RS04275 (WP_108850030.1, 102 aa), DHT67_RS09200 (WP_022383229.1, 83 aa)
Not found in this genome: RPP1A (COG2058), RPL13 (COG4352), RPL14A (COG2163), RPL15A (COG1632), RPL18A (COG1727), RPL19A (COG2147), RPL20A (COG2157), RPL21A (COG2139), RPL24A (COG2075), RPL30E (COG1911), RPL31A (COG2097), Rpl32e (COG1717), RPL34A (COG2174), Rpl35A (COG2451), RPL43A (COG1997), RPL37A (COG2126), RPL39 (COG2167), RPL40A (COG1552), RPL42A (COG1631), RPS3A (COG1890), RPS4A (COG1471), RPS6A (COG2125), RPS8A (COG2007), RPS17A (COG1383), RPS19A (COG2238), RPS24A (COG2004), RPS25 (COG4901), RPS26B (COG4830), RPS27ae (COG1998), RPS27A (COG2051), RPS28A (COG2053), RPS30 (COG4919)
